Riboflavin metabolism in Roseivirga spongicola UST030701 084
Subsystem of EMBL GEMs Roseivirga spongicola UST030701 084, a genome-scale metabolic model of Roseivirga spongicola UST030701 084. It holds 3 reactions and 3 genes.
The model file names no subsystems; reactions are grouped by the subsystem or pathway that their identifiers have in BiGG, VMH, KEGG or MetaCyc, so a group may be only a fragment of its pathway.

1. ACP1 FMN, EC 3.1.3.2
   FMN + H2O -> Phosphate + Riboflavin  (cytosol)
   Genes: WP_068224993.1

2. GTP cyclohydrolase II
   GTP + 3 H2O -> Formate + 2 H+ + Diphosphate + 2 5 Diamino 6 hydroxy 4 5 phosphoribosylamino pyrimidine  (cytosol)
   Genes: WP_084375770.1

3. Diaminohydroxyphosphoribosylaminopyrimidine deaminase
   H+ + H2O + 2 5 Diamino 6 hydroxy 4 5 phosphoribosylamino pyrimidine -> 5-Amino-6-(5'-phosphoribosylamino)uracil + Ammonium  (cytosol)
   Genes: WP_084375599.1